chlorogenic acid biosynthesis II

Organism: Triticum urartu
Source: WheataCyc enzyme list, placed on PMN pathways by enzyme name (computationally predicted pathway/genome database)

Identifier: PWY-6040
Pathway class: Cinnamate Biosynthesis
Evidence in the reference record: computational

Summary (from the reference record of this pathway):
Chlorogenic acid 5-O-caffeoyl-D-quinic acid of the most widespread hydroxycinnamic acid derivatives in the plant kingdom. Their physiological roles include defense, disease resistance and role in growth regulation [PMID 2821918]. The reaction is strictly dependent on molecular oxygen and on NADPH as reducing cofactor. only one enzyme species which is responsible for the hydroxylation of the 5-O-(4-coumaric) esters of both D-quinate and shikimate. The activity of this enzyme is greatly increased by in vivo irradiation of the cells with blue/uv light. Biosynthesis of the predominant caffeic acid conjugates in carrot Daucus carota cells occurs via the corresponding 4-coumaric acid esters. Thus, in this system, 5-O-(4-coumaroyl)-D-quinate can be seen as the final intermediate in the chlorogenic acid pathway.

Reaction steps:
1. L-quinate + (E)-4-coumaroyl-CoA => trans-5-O-(4-coumaroyl)-D-quinate + coenzyme A (EC 2.3.1.133; RXN-2601)
   enzyme: hydroxycinnamoyl-CoA quinate hydroxycinnamoyltransferase, encoded by TuG1812G0100004487.01, TuG1812G0100004491.01
2. H+ + trans-5-O-(4-coumaroyl)-D-quinate + dioxygen + NADPH => chlorogenate + H2O + NADP+ (EC 1.14.13.36; 1.14.13.36-RXN)
   enzyme: trans-5-O-(4-coumaroyl)-D-quinate,NADPH:oxygen oxidoreductase (3-hydroxylating), encoded by TuG1812G0100003504.01, TuG1812G0700003735.01, TuG1812G0500005658.01
3. shikimate + (E)-4-coumaroyl-CoA => 4-coumaroylshikimate + coenzyme A (EC 2.3.1.133; 2.3.1.133-RXN)
   enzyme: shikimate O-hydroxycinnamoyltransferase, encoded by TuG1812G0600000217.01, TuG1812S0000498800.01, TuG1812S0000498900.01, TuG1812S0000499100.01, TuG1812S0001038200.01, TuG1812S0002658400.01, TuG1812G0600002543.01, TuG1812G0600002897.01, TuG1812G0100000137.01, TuG1812G0100000413.01, TuG1812G0100003267.01, TuG1812G0200004074.01
4. 4-coumaroylshikimate + NADPH + dioxygen + H+ => 5-O-caffeoylshikimate + NADP+ + H2O (EC 1.14.13.36; RXN-2581)
   enzyme: p-coumaroyl ester 3'-hydroxylase, encoded by TuG1812G0100003504.01, TuG1812G0200001784.01, TuG1812G0500005658.01

Genes (18): TuG1812G0100004487.01, TuG1812G0100004491.01, TuG1812G0100003504.01, TuG1812G0700003735.01, TuG1812G0500005658.01, TuG1812G0600000217.01, TuG1812S0000498800.01, TuG1812S0000498900.01, TuG1812S0000499100.01, TuG1812S0001038200.01, TuG1812S0002658400.01, TuG1812G0600002543.01, TuG1812G0600002897.01, TuG1812G0100000137.01, TuG1812G0100000413.01, TuG1812G0100003267.01, TuG1812G0200004074.01, TuG1812G0200001784.01
